A KEGG organism pathway
Organism: Drosophila simulans (Eukaryotes > Animals > Insects > Diptera)
Genes are placed on KEGG's reference pathway by orthology. The organism may not use every step.

## Interactions and regulation (reference wiring, genes placed by orthology)
Key: -> activation, -| inhibition, => induced expression, =| repressed expression, --- binding, -+- dissociation, ..> indirect effect, -/- lost interaction, ... state change.
Dsim_GD11670 --- Dsim_GD23775
Dsim_GD11670 is linked to Dsim_GD12898 (relation type not given)

## Genes
Dsim_GD10641 (Dsimw501_GD10641): uncharacterized protein [K10871]
Dsim_GD10756 (Dsimw501_GD10756): uncharacterized protein [K10882; EC 3.1.22.-]
Dsim_GD11670 (Dsimw501_GD11670): uncharacterized protein [K10866; EC 3.6.-.-]
Dsim_GD12001 (Dsimw501_GD12001): uncharacterized protein [K10875; EC 5.6.2.-]
Dsim_GD12524 (Dsimw501_GD12524): uncharacterized protein [K02327; EC 2.7.7.7]
Dsim_GD12898 (Dsimw501_GD12898): uncharacterized protein, isoform B [K10867]
Dsim_GD13645 (Dsimw501_GD13645): uncharacterized protein [K02328]
Dsim_GD15982 (Dsimw501_GD15982): uncharacterized protein [K10740]
Dsim_GD16199 (Dsimw501_GD16199): uncharacterized protein [K03165; EC 5.6.2.1]
Dsim_GD16537 (Dsimw501_GD16537): uncharacterized protein [K08991; EC 3.1.22.-]
Dsim_GD17366 (Dsimw501_GD17366): uncharacterized protein [K04482]
Dsim_GD18959 (Dsimw501_GD18959): uncharacterized protein [K10880]
Dsim_GD20303 (Dsimw501_GD20303): uncharacterized protein [K03111]
Dsim_GD20371 (Dsimw501_GD20371): uncharacterized protein [K04728; EC 2.7.11.1]
Dsim_GD20640 (Dsimw501_GD20640): uncharacterized protein [K10901; EC 5.6.2.4]
Dsim_GD20882 (Dsimw501_GD20882): uncharacterized protein [K07466]
Dsim_GD21329 (Dsimw501_GD21329): uncharacterized protein, isoform B [K10870]
Dsim_GD21666 (Dsimw501_GD21666): uncharacterized protein [K10739]
Dsim_GD21967 (Dsimw501_GD21967): uncharacterized protein [K03504]
Dsim_GD23775 (Dsimw501_GD23775): uncharacterized protein [K10865]
Dsim_GD24215 (Dsimw501_GD24215): uncharacterized protein [K03165; EC 5.6.2.1]
Dsim_GD28991 (Dsimw501_GD28991): uncharacterized protein [K10728]
Dsim_GD29456 (Dsimw501_GD29456): uncharacterized protein [K10881]

The pathway described above: Homologous recombination - Drosophila simulans
KEGG pathway dsi03440
Class: Genetic Information Processing > Replication and repair

Homologous recombination (HR) is essential for the accurate repair of DNA double-strand breaks (DSBs), potentially lethal lesions. HR takes place in the late S-G2 phase of the cell cycle and involves the generation of a single-stranded region of DNA, followed by strand invasion, formation of a Holliday junction, DNA synthesis using the intact strand as a template, branch migration and resolution. It is investigated that RecA/Rad51 family proteins play a central role. The breast cancer susceptibility protein Brca2 and the RecQ helicase BLM (Bloom syndrome mutated) are tumor suppressors that maintain genome integrity, at least in part, through HR.
